EMBL GEMs Ornithinimicrobium pekingense DSM 21552: Fatty Acid Degradation
Organism: Ornithinimicrobium pekingense DSM 21552
3 reactions and 5 genes.
The model file names no subsystems; reactions are grouped by the subsystem or pathway that their identifiers have in BiGG, VMH, KEGG or MetaCyc, so a group may be only a fragment of its pathway.

1. Acyl-CoA dehydrogenase (butanoyl-CoA), EC 1.3.99.2
   Crotonoyl-CoA + H+ + NADH -> Butanoyl-CoA + NAD+  (cytosol)
   Genes: WP_022919993.1 or WP_022920387.1 or WP_022923119.1

2. Acyl-CoA dehydrogenase (hexanoyl-CoA), EC 1.3.1.44
   H+ + Trans-Hex-2-enoyl-CoA + NADH -> Hexanoyl-CoA (n-C6:0CoA) + NAD+  (cytosol)
   Genes: WP_022919993.1 or WP_022923119.1

3. Fatty acid  CoA ligase  tetradecanoate
   ATP + CoA + Tetradecanoate (n-C14:0) -> AMP + Diphosphate + Tetradecanoyl-CoA (n-C14:0CoA)  (cytosol)
   Genes: WP_022921170.1 or WP_022921965.1